# Chlorocyclohexane and chlorobenzene degradation - Vitreoscilla sp. C1
KEGG pathway vit00361
Organism: Vitreoscilla sp. C1 (Prokaryotes > Bacteria > Betaproteobacteria > Vitreoscilla)
Genes are placed on KEGG's reference pathway by orthology. The organism may not use every step.
Class: Metabolism > Xenobiotics biodegradation and metabolism

Reactions
2,5-Dichloro-carboxymethylenebut-2-en-4-olide => 2,5-Dichloro-4-oxohex-2-enedioate. 2,5-Dichloro-carboxymethylenebut-2-en-4-olide + H2O <=> 2,5-Dichloro-4-oxohex-2-enedioate (R06835, EC 3.1.1.45). Catalysed by carboxymethylenebutenolidase: ADP71_24690.
Chloroacetic acid => Glycolate. Chloroacetic acid + H2O <=> Glycolate + Hydrochloric acid (R05287, EC 3.8.1.2). Catalysed by 2-haloacid dehalogenase: ADP71_30330.
cis-2-Chloro-4-carboxymethylenebut-2-en-1,4-olide => 2-Chloromaleylacetate. cis-2-Chloro-4-carboxymethylenebut-2-en-1,4-olide + H2O <=> 2-Chloromaleylacetate (R05511, EC 3.1.1.45). Catalysed by carboxymethylenebutenolidase: ADP71_24690.
trans-4-Carboxymethylenebut-2-en-4-olide => 2-Maleylacetate. trans-4-Carboxymethylenebut-2-en-4-olide + H2O <=> 2-Maleylacetate (R06838, EC 3.1.1.45). Catalysed by carboxymethylenebutenolidase: ADP71_24690.
4-Chlorocatechol => 3-Chloro-cis,cis-muconate. 4-Chlorocatechol + Oxygen <=> 3-Chloro-cis,cis-muconate (R04258, EC 1.13.11.1). Catalysed by catechol 1,2-dioxygenase: ADP71_18980.
cis-4-Carboxymethylenebut-2-en-4-olide => 2-Maleylacetate. cis-4-Carboxymethylenebut-2-en-4-olide + H2O <=> 2-Maleylacetate (R03893, EC 3.1.1.45). Catalysed by carboxymethylenebutenolidase: ADP71_24690.
3-Chloro-cis,cis-muconate => Protoanemonin. 3-Chloro-cis,cis-muconate <=> Protoanemonin + Hydrochloric acid + CO2 (R05390, EC 5.5.1.1). Catalysed by muconate cycloisomerase: ADP71_19000.
Protoanemonin => cis-Acetylacrylate. Protoanemonin + H2O <=> cis-Acetylacrylate (R05510, EC 3.1.1.45). Catalysed by carboxymethylenebutenolidase: ADP71_24690.
Tetrachlorocatechol => Tetrachloro-cis,cis-muconate. Tetrachlorocatechol + Oxygen <=> Tetrachloro-cis,cis-muconate (R09134, EC 1.13.11.1). Catalysed by catechol 1,2-dioxygenase: ADP71_18980.
2,3,5-Trichlorodienelactone => 2,3,5-Trichloromaleylacetate. 2,3,5-Trichlorodienelactone + H2O <=> 2,3,5-Trichloromaleylacetate (R09136, EC 3.1.1.45). Catalysed by carboxymethylenebutenolidase: ADP71_24690.

Other genes on the map
ADP71_00330: haloacid dehalogenase-like hydrolase
